# Neomycin, kanamycin and gentamicin biosynthesis - Spirillospora sp. NBC_01491
KEGG pathway spiq00524
Organism: Spirillospora sp. NBC_01491 (Prokaryotes > Bacteria > Actinomycetota > Spirillospora)
Projected from a reference pathway through KEGG orthologs, so not all of it need apply to this organism.
Class: Metabolism > Biosynthesis of other secondary metabolites

## Reactions
* D-Glucose => D-Glucose 6-phosphate. ATP + D-Glucose <=> ADP + D-Glucose 6-phosphate (R00299, EC 2.7.1.2). Catalysed by glucokinase: OHA34_15110, OHA34_29760, OHA34_35550.
* 2'-N-Acetylparomamine => Paromamine. 2'-N-Acetylparomamine + H2O <=> Paromamine + Acetate (R08895, EC 3.5.1.112). Catalysed by 2'-N-acetylparomamine deacetylase / 2'''-acetyl-6'''-hydroxyneomycin deacetylase: OHA34_16955.
* 2'''-N-Acetyl-6'''-deamino-6'''-hydroxyneomycin C => 6'''-Deamino-6'''-hydroxyneomycin C. 2'''-N-Acetyl-6'''-deamino-6'''-hydroxyneomycin C + H2O <=> 6'''-Deamino-6'''-hydroxyneomycin C + Acetate (R08901, EC 3.5.1.113). Catalysed by 2'-N-acetylparomamine deacetylase / 2'''-acetyl-6'''-hydroxyneomycin deacetylase: OHA34_16955.
